Urea cycle in Prunella himalayana

Class: Nitrogen metabolism. Proteins placed by automatic annotation (unreviewed entries).

Sub-pathway: (N(omega)-L-arginino)succinate from L-aspartate and L-citrulline
Step 1 of 1: argininosuccinate synthase (EC 6.3.4.5). Genes: Ass1 (PRUHIM_R12098, A0A7K5QRP9)
  L-citrulline + L-aspartate + ATP = 2-(N(omega)-L-arginino)succinate + AMP + diphosphate + H(+) [RHEA:10932]
